Nucleotide Metabolism in Flaviramulus basaltis DSM 18180
Subsystem of EMBL GEMs Flaviramulus basaltis DSM 18180, a genome-scale metabolic model of Flaviramulus basaltis DSM 18180. It holds 4 reactions and 4 genes.
The model file names no subsystems; reactions are grouped by the subsystem or pathway that their identifiers have in BiGG, VMH, KEGG or MetaCyc, so a group may be only a fragment of its pathway.

- AMP + Inorganic triphosphate ⇌ ADP + Diphosphate in the cytosol. Adenylate kinase (Inorganic triphosphate) (EC 2.7.4.3), encoded by WP_072399643.1.
- CMP + H+ + H2O → Ammonium + UMP in the cytosol. CMP deaminase (EC 3.5.4.12), encoded by WP_072400646.1.
- ATP + Ammonium + UTP → ADP + CTP + 2 H+ + Phosphate in the cytosol. CTP synthase  NH3 (EC 6.3.4.2), encoded by WP_072403442.1.
- H+ + H2O + 5-Methylcytosine ⇌ Ammonium + Thymine in the cytosol. 5-Methylcytosine aminohydrolase (EC 3.5.4.1), encoded by WP_072400664.1.